Cell cycle organisation > organelle division > plastid division > FtsZ prokaryotic-tubulin filaments > component FtsZ1
Oropetium thomaeum, MapMan bin assignment (PLAZA 5.0)

Identifier: 13.6.1.1.1
Parent bin: Cell cycle organisation > organelle division > plastid division > FtsZ prokaryotic-tubulin filaments

Genes assigned to this bin (1):
- Ot_Chr6_g01986
